Alternate Carbon Metabolism in Chrysiogenes arsenatis DSM 11915
Subsystem of EMBL GEMs Chrysiogenes arsenatis DSM 11915, a genome-scale metabolic model of Chrysiogenes arsenatis DSM 11915. It holds 49 reactions and 52 genes.
The model file names no subsystems; reactions are grouped by the subsystem or pathway that their identifiers have in BiGG, VMH, KEGG or MetaCyc, so a group may be only a fragment of its pathway.

- D-Ribulose 5-phosphate <=> D-Arabinose 5-phosphate in the cytosol. Arabinose-5-phosphate isomerase (EC 5.3.1.13), encoded by WP_027388914.1.
- N-acetylmuramate 6-phosphate + H2O => N-Acetyl-D-glucosamine 6-phosphate + D-Lactate in the cytosol. N-acetylmuramate 6-phosphate hydrolase (EC 4.2.1.126), no gene assigned.
- N-Acetyl-D-mannosamine 6-phosphate <=> N-Acetyl-D-glucosamine 6-phosphate in the cytosol. N-acetylmannosamine 6-phosphate epimerase (EC 5.1.3.9), no gene assigned.
- N-Acetylneuraminate => N-Acetyl-D-mannosamine + Pyruvate in the cytosol. N-Acetylneuraminate lyase (EC 4.1.3.3), no gene assigned.
- N-Acetyl-D-mannosamine + ATP => N-Acetyl-D-mannosamine 6-phosphate + ADP + H+ in the cytosol. N-acetyl-D-mannosamine kinase (EC 2.7.1.60), encoded by WP_051321573.1.
- Methylisocitrate <=> Pyruvate + Succinate in the cytosol. Methylisocitrate lyase (EC 4.1.3.30), no gene assigned.
- Succinyl-CoA + 3-Methylbutanoic acid <=> Succinate + Isovaleryl-CoA in the cytosol. 3-oxoacid CoA-transferase (Succinyl-CoA: 3-methylbutanoate), no gene assigned.
- 4-Methyl-2-oxopentanoate + Coenzyme A + Ferredoxin (oxidized form 4:2) <=> CO2 + H+ + Isovaleryl-CoA + Ferredoxin (reduced form 4:2) in the cytosol. 4-methyl-2-oxopentaoate dehydrogenase (ferredoxin), no gene assigned.
- Butanal + H2O + Ferredoxin (oxidized form 4:2) <=> Butyrate (n-C4:0) + 3 H+ + Ferredoxin (reduced form 4:2) in the cytosol. Butyraldehyde:ferredoxin oxidoreductase, no gene assigned.
- Propanoyl-CoA + Succinate => Propionate (n-C3:0) + Succinyl-CoA in the cytosol. Propanoyl-CoA: succinate CoA-transferase (EC 2.8.3.1), encoded by WP_027389664.1.
- ATP + Coenzyme A + Propionate (n-C3:0) => ADP + Phosphate + Propanoyl-CoA in the cytosol. Acetate-CoA ligase (ADP-forming) (EC 6.2.1.13), no gene assigned.
- H2O + Oxaloacetate + Propanoyl-CoA => 2-Methylcitrate + Coenzyme A + H+ in the cytosol. 2-methylcitrate synthase (EC 2.3.3.5), encoded by WP_027389241.1.
- 2-Methylcitrate => Cis-2-Methylaconitate + H2O in the cytosol. 2-methylcitrate dehydratase (EC 4.2.1.79), no gene assigned.
- Cis-2-Methylaconitate + H2O <=> Methylisocitrate in the cytosol. 2-methylisocitrate dehydratase (EC 4.2.1.99), encoded by WP_027390428.1 or WP_027390751.1.
- Phosphate + Propanoyl-CoA => Coenzyme A + Propanoyl phosphate in the cytosol. Phosphate acetyltransferase (EC 2.3.1.8), encoded by WP_027390351.1.
- ADP + Propanoyl phosphate <=> ATP + Propionate (n-C3:0) in the cytosol. Propionate kinase (EC 2.7.2.15), encoded by WP_027390352.1.
- Succinyl-CoA => (S)-Methylmalonyl-CoA in the cytosol. Methylmalonyl-CoA mutase, encoded by WP_027389884.1.
- (R)-Methylmalonyl-CoA <=> (S)-Methylmalonyl-CoA in the cytosol. Methylmalonyl-CoA epimerase (EC 5.1.99.1), encoded by WP_027389778.1.
- Succinyl-CoA => (R)-Methylmalonyl-CoA in the cytosol. Methylmalonyl-CoA mutase (EC 5.4.99.2), encoded by WP_027389884.1.
- Methanol + Nicotinamide adenine dinucleotide <=> Formaldehyde + H+ + Nicotinamide adenine dinucleotide - reduced in the cytosol. Alcohol dehydrogenase (methanol) (EC 1.1.1.244), encoded by WP_027389929.1.
- Butanal + H2O + Nicotinamide adenine dinucleotide => Butyrate (n-C4:0) + 2 H+ + Nicotinamide adenine dinucleotide - reduced in the cytosol. Aldehyde dehydrogenase (butanal, NAD), encoded by WP_027388985.1.
- D Arabinose <=> D-Ribulose in the cytosol. L-fucose isomerase (EC 5.3.1.3), encoded by WP_027388865.1.
- H2O + Cyclic diguanosine monophosphate => H+ + 5-Phosphoguanylyl(3->5)guanosine in the cytosol. 3,5-cyclic-nucleotide phosphodiesterase, encoded by WP_027388873.1 or WP_027389644.1 or WP_027390014.1 or WP_027390397.1 or WP_027390562.1 or WP_034764154.1 or WP_051321292.1 or WP_051321310.1 or WP_051321435.1 or WP_051321528.1 or WP_051321552.1 or WP_084417537.1 or WP_084417567.1 or WP_084417582.1 or WP_084417624.1.
- Cytidine + H2O => Cytosine + D-Ribose in the cytosol. Cytidine hydrolase (EC 3.2.2.8), no gene assigned.
- ATP + D-Ribose => ADP + H+ + Alpha-D-Ribose 5-phosphate in the cytosol. Ribokinase (EC 2.7.1.15), encoded by WP_027390182.1.
- Alpha-D-Ribose 1-phosphate <=> Alpha-D-Ribose 5-phosphate in the cytosol. Phosphopentomutase (EC 5.4.2, 5.4.2.2, 5.4.2.7), encoded by WP_027390486.1 or WP_084417713.1.
- ATP + Deoxyribose => 2-Deoxy-D-ribose 5-phosphate + ADP + H+ in the cytosol. Deoxyribokinase (EC 2.7.1.15), encoded by WP_027390182.1.
- 2-Deoxy-D-ribose 5-phosphate => Acetaldehyde + Glyceraldehyde 3-phosphate in the cytosol. Deoxyribose-phosphate aldolase (EC 4.1.2.4), no gene assigned.
- Acetaldehyde + H2O + Nicotinamide adenine dinucleotide => Acetate + 2 H+ + Nicotinamide adenine dinucleotide - reduced in the cytosol. Aldehyde dehydrogenase (acetaldehyde, NAD) (EC 1.2.1.5), encoded by WP_027388985.1.
- H2O + Sucrose 6-phosphate => D-Fructose + D-Glucose 6-phosphate in the cytosol. Beta-fructofuranosidase (EC 3.2.1.26), encoded by WP_027390365.1.
- ATP + D-Fructose => ADP + D-Fructose 6-phosphate + H+ in the cytosol. Hexokinase (D-fructose:ATP) (EC 2.7.1.4), encoded by WP_027390182.1.
- D-Mannose 6-phosphate <=> D-Fructose 6-phosphate in the cytosol. Mannose-6-phosphate isomerase (EC 5.3.1.8), encoded by WP_027390779.1 or WP_084417710.1.
- D-Glucose 1-phosphate <=> D-Glucose 6-phosphate in the cytosol. Phosphoglucomutase (EC 5.4.2.5), encoded by WP_027390486.1 or WP_084417713.1.
- ATP + D-Fructose 1-phosphate => ADP + D-Fructose 1,6-bisphosphate + H+ in the cytosol. Fructose-1-phosphate kinase (EC 2.7.1.56), no gene assigned.
- Glycerol 3-phosphate + Nicotinamide adenine dinucleotide phosphate <=> Dihydroxyacetone phosphate + H+ + Nicotinamide adenine dinucleotide phosphate - reduced in the cytosol. Glycerol-3-phosphate dehydrogenase (NADP) (EC 1.1.1.94), encoded by WP_027389158.1.
- H2O + Melibiose => D-Galactose + D-Glucose in the cytosol. A-galactosidase (melibiose) (EC 3.2.1.22), no gene assigned.
- ATP + D-Galactose <=> ADP + Alpha-D-Galactose 1-phosphate + H+ in the cytosol. Galactokinase (EC 2.7.1.6), no gene assigned.
- Alpha-D-Galactose 1-phosphate + UDPglucose <=> D-Glucose 1-phosphate + UDPgalactose in the cytosol. UDPglucose--hexose-1-phosphate uridylyltransferase (EC 2.7.7.12), encoded by WP_027390687.1.
- UDPglucose <=> UDPgalactose in the cytosol. UDPglucose 4-epimerase (EC 5.1.3.2), encoded by WP_027390194.1 or WP_027390789.1 or WP_027390792.1 or WP_027390800.1 or WP_051321660.1.
- ATP + D-Mannose => ADP + H+ + D-Mannose 6-phosphate in the cytosol. Hexokinase (D-mannose:ATP) (EC 2.7.1.7), no gene assigned.
- D-Mannose 1-phosphate <=> D-Mannose 6-phosphate in the cytosol. Phosphomannomutase (EC 5.4.2.8), encoded by WP_027390050.1 or WP_027390486.1 or WP_051321539.1.
- H+ + Hydroxypyruvate + Nicotinamide adenine dinucleotide - reduced => (R)-Glycerate + Nicotinamide adenine dinucleotide in the cytosol. Hydroxypyruvate reductase (NADH) (EC 1.1.1.81), encoded by WP_027388956.1 or WP_027389348.1 or WP_027390826.1.
- Myo-Inositol + Nicotinamide adenine dinucleotide phosphate <=> H+ + Nicotinamide adenine dinucleotide phosphate - reduced + 2-Inosose in the cytosol. Ketoinositol reductase, encoded by WP_027388955.1.
- H2O + L-Lactaldehyde + Nicotinamide adenine dinucleotide => 2 H+ + L-Lactate + Nicotinamide adenine dinucleotide - reduced in the cytosol. Lactaldehyde dehydrogenase (EC 1.2.1.22), encoded by WP_027388985.1.
- ATP + Coenzyme A + Phenylacetic acid => AMP + Phenylacetyl-CoA + Diphosphate in the cytosol. Phenylacetate-CoA ligase (EC 6.2.1.30), encoded by WP_027389774.1 or WP_084417715.1.
- 2-Phosphoglycolate + H2O => Glycolate + Phosphate in the cytosol. Phosphoglycolate phosphatase (EC 3.1.3.18), encoded by WP_027389911.1 or WP_034764688.1.
- H2O + Sucrose => D-Fructose + D-Glucose in the cytosol. Sucrose hydrolyzing enzyme (EC 3.2.1.48), encoded by WP_027390365.1.
- Formyl-CoA + Oxalate <=> Formate + Oxalyl-CoA in the cytosol. Formyl-CoA Transferase (EC 2.8.3.16), encoded by WP_051321429.1.
- H+ + Oxalyl-CoA => CO2 + Formyl-CoA in the cytosol. Oxalyl-CoA decarboxylase (EC 4.1.1.8), no gene assigned.

Genes: WP_027388914.1, WP_027389929.1, WP_027388985.1, WP_051321573.1, WP_027388865.1, WP_027388873.1, WP_027389644.1, WP_027390014.1, WP_027390397.1, WP_027390562.1, WP_034764154.1, WP_051321292.1, WP_051321310.1, WP_051321435.1, WP_051321528.1, WP_051321552.1, WP_084417537.1, WP_084417567.1, WP_084417582.1, WP_084417624.1, WP_027390182.1, WP_027390365.1, WP_051321429.1, WP_027389158.1, WP_027388956.1, WP_027389348.1, WP_027390826.1, WP_027388955.1, WP_027390779.1, WP_084417710.1, WP_027389241.1, WP_027390428.1, WP_027390751.1, WP_027389778.1, WP_027389884.1, WP_027389774.1, WP_084417715.1, WP_027389911.1, WP_034764688.1, WP_027390486.1, WP_084417713.1, WP_027390050.1, WP_051321539.1, WP_027390352.1, WP_027389664.1, WP_027390351.1, WP_027390194.1, WP_027390789.1, WP_027390792.1, WP_027390800.1, WP_051321660.1, WP_027390687.1